Gluconeogenesis in Egicoccus halophilus EGI 80432

Genome GCF_004300825.1 (Actinomycetota); 3 of 6 orthologous groups present.

- PpsA, Phosphoenolpyruvate synthase/pyruvate phosphate dikinase (COG0574; EC 2.7.9.1;EC 2.7.9.2): ELR47_RS11350 (WP_205745213.1, 193 aa)
- PckA, Phosphoenolpyruvate carboxykinase, ATP-dependent (COG1866; EC 4.1.1.49): ELR47_RS03890 (WP_165403828.1, 511 aa)
- SuhB, Archaeal fructose-1,6-bisphosphatase (COG0483; EC 3.1.3.11): ELR47_RS05220 (WP_130648932.1, 272 aa), ELR47_RS08710 (WP_130649546.1, 279 aa), ELR47_RS09930 (WP_130649759.1, 261 aa)
Not found in this genome: PckG (COG1274), Fbp (COG0158), FbpC (COG3855)
